CRISPR-Cas system in Atopobium oral taxon 416 W9116

Genome GCF_018128285.1 (Actinomycetota); 3 of 46 orthologous groups present.

- Cas1, CRISPR-Cas system-associated integrase Cas1 (COG1518): J4859_RS12310 (WP_212335323.1, 292 aa)
- Csa3, CRISPR-associated protein Csa3, CARF domain (COG3415): J4859_RS14935 (WP_212331158.1, 165 aa)
- Cas9, CRISPR-Cas system type-II protein Cas9 (COG3513): J4859_RS12305 (WP_212330165.1, 1399 aa)
Not found in this genome: Cas3 (COG1203), Csm5 (COG1332), Cmr4 (COG1336), Csm3 (COG1337), Cas2 (COG1343), Cas10 (COG1353), Cmr1 (COG1367), Csm2 (COG1421), Cas4 (COG1468), Csx1 (COG1517), Csm4 (COG1567), Cas6 (COG1583), Cmr6 (COG1604), Cas5 (COG1688), Cmr3 (COG1769), Cas7 (COG1857), Cas3 (COG2254), Cmr5 (COG3337), Cas7 (COG3649), Csm6 (COG4006), Cas4 (COG4343), Cas6a (COG5551), Cas10d (COG5930), Cas12a (COG5931), Cas3f (COG5932), Cas5f (COG5933), Cas6e (COG5934), Cas6f (COG5935), Cas7f (COG5936), Cas8a4 (COG5937), Cas8b1 (COG5938), Cas8b2 (COG5939), Cas8b3 (COG5940), Cas8c (COG5941), Cas8e (COG5942), Cas8f (COG5943), Cas8g1 (COG5944), Csb1gr7 (COG5945), Csb5gr5 (COG5946), Csc1gr5 (COG5947), Csc2gr7 (COG5948), Cse2gr11 (COG5949), Csx10gr5 (COG5950)
